# Protein homeostasis > proteolysis > metallopeptidase activities > M48 families > zinc metalloprotease (OMA1)

Organism: Gossypium hirsutum
Source: MapMan bin assignment (PLAZA 5.0)

Genes assigned to this bin (4):
Gohir.D07G044000, Gohir.D09G174300, Gohir.A09G178700, Gohir.A07G039900

Identifier: 19.4.5.5.3
Parent bin: Protein homeostasis > proteolysis > metallopeptidase activities > M48 families
